# Malaria - Hyaena hyaena (striped hyena)
KEGG pathway hhv05144
Organism: Hyaena hyaena (striped hyena) (Eukaryotes > Animals > Mammals > Carnivora)
Derived from the reference map by orthology, which does not show that the pathway is active here.
Class: Human Diseases > Infectious disease: parasitic

Plasmodium protozoa are parasites that account for malaria infection. Sporozoite forms of the parasite are injected by mosquito bites under the skin and are carried to the liver where they develop into the merozoite form. Sporozoite invasion of hepatocytes is mediated by parasite surface protein like CSP. Subsequent infection into red blood cells (RBCs) by merozoites causes malaria disease via aberrant cytokine production and sequestration of parasite-infected red blood cells (pRBCs) to host endothelium. Microvasculature sequestration in the brain brings about cerebral malaria that can results in death or persisting neurological impairment. PfEMP1 has been suggested as the key adhesive molecule of pRBCs.

Interactions and regulation (reference wiring, genes placed by orthology):
- Key: -> activation, -| inhibition, => induced expression, =| repressed expression, --- binding, -+- dissociation, ..> indirect effect, -/- lost interaction, ... state change.
- 120239421 [TLR9] -> MYD88
- TLR2/TLR4 -> MYD88
- HGF/120221164 [HGF] -> MET
- ITGAL/ITGB2 --- ICAM1
- CD40LG --- CD40

Genes:
- TNF (120221913): tumor necrosis factor [K03156]
- CD40 (120243315): tumor necrosis factor receptor superfamily member 5 [K03160]
- CD40LG (120220140): CD40 ligand [K03161]
- 120230486: complement receptor type 1-like [K04011]
- IL1B (120231517): interleukin-1 beta [K04519]
- LRP1 (120224871): low-density lipoprotein receptor-related protein 1 (alpha-2-macroglobulin receptor) [K04550]
- THBS2 (120222978): thrombospondin-2 [K04659]
- COMP (120229185): cartilage oligomeric matrix protein [K04659]
- THBS4 (120242026): thrombospondin-4 [K04659]
- THBS3 (120244686): thrombospondin-3 isoform X1 [K04659]
- IFNG (120240808): interferon gamma [K04687]
- MYD88 (120235110): myeloid differentiation primary response protein MyD88 [K04729]
- MET (120223826): hepatocyte growth factor receptor isoform X1 [K05099; EC 2.7.10.1]
- IL6 (120236228): interleukin-6 isoform X1 [K05405]
- IL12A (120238298): interleukin-12 subunit alpha [K05406]
- CSF3 (120229088): granulocyte colony-stimulating factor [K05423]
- IL10 (120245581): interleukin-10 [K05443]
- 120221164: hepatocyte growth factor-like [K05460]
- HGF (120245413): hepatocyte growth factor [K05460]
- IL18 (120229883): interleukin-18 [K05482]
- ITGAL (120242213): integrin alpha-L isoform X1 [K05718]
- SDC1 (120222387): syndecan-1 [K06257]
- CD36 (120245416): platelet glycoprotein 4 [K06259]
- ITGB2 (120248676): LOW QUALITY PROTEIN: integrin beta-2 [K06464]
- PECAM1 (120234219): platelet/endothelial cell adhesion molecule [K06471]
- ICAM1 (120244477): intercellular adhesion molecule 1 [K06490]
- SELE (120238247): selectin, endothelial cell [K06494]
- SELP (120238258): selectin, platelet [K06496]
- 120226900: CD81 antigen-like [K06508]
- CD81 (120233929): CD81 antigen [K06508]
- VCAM1 (120229418): vascular cell adhesion protein 1 isoform X1 [K06527]
- KLRB1 (120225802): killer cell lectin-like receptor subfamily B [K06543]
- ACKR1 (120241347): atypical chemokine receptor 1 [K06574]
- GYPA (120242436): glycophorin A [K06575]
- GYPC (120222868): glycophorin C [K06576]
- 120224085: killer cell lectin-like receptor subfamily K member 1 [K06728]
- CXCL8 (120231052): interleukin-8 [K10030]
- TLR2 (120233209): toll-like receptor 2 isoform X1 [K10159]
- TLR4 (120240966): toll-like receptor 4 [K10160]
- 120239421: toll-like receptor 9 isoform X1 [K10161]
- TGFB1 (120243258): transforming growth factor beta-1 proprotein isoform X1 [K13375]
- TGFB2 (120221741): transforming growth factor beta-2 proprotein isoform X1 [K13376]
- TGFB3 (120231992): transforming growth factor beta-3 proprotein isoform X1 [K13377]
- 120225163: hemoglobin subunit alpha [K13822]
- 120225164: hemoglobin subunit alpha [K13822]
- 120226485: hemoglobin subunit beta-like [K13823]
- 120227296: C-C motif chemokine 2-like [K14624]
- SDC2 (120246124): syndecan-2 [K16336]
- THBS1 (120232244): thrombospondin-1 [K16857]
- 120223875: killer cell lectin-like receptor subfamily A [K23459]
